Organism: Brassica oleracea
Source: MapMan bin assignment (PLAZA 5.0)

Genes assigned to this bin (1):
- BolC3t13205H

MapMan bin: Phytohormone action > abscisic acid > perception and signalling > signal transducer (KEG)
Identifier: 11.1.2.4
Parent bin: Phytohormone action > abscisic acid > perception and signalling
